Pathway: Cationic antimicrobial peptide (CAMP) resistance - Coprococcus sp. ART55/1
KEGG pathway coo01503
Organism: Coprococcus sp. ART55/1 (Prokaryotes > Bacteria > Clostridia > Coprococcus)
Genes are placed on KEGG's reference pathway by orthology. The organism may not use every step.
Class: Human Diseases > Drug resistance: antimicrobial

[Interactions and regulation (reference wiring, genes placed by orthology)]
* Polymyxin B (INN) activates CCU_04650 [graS].
* CCU_04650 [graS] activates CCU_28540 [graR].

[Genes]
* CCU_01830: N-acetylmuramoyl-L-alanine amidase [K01448; EC 3.5.1.28]
* CCU_05170: N-acetylmuramoyl-L-alanine amidase [K01448; EC 3.5.1.28]
* CCU_16450: N-acetylmuramoyl-L-alanine amidase [K01448; EC 3.5.1.28]
* CCU_17510: N-acetylmuramoyl-L-alanine amidase [K01448; EC 3.5.1.28]
* CCU_00310: Trypsin-like serine proteases, typically periplasmic, contain C-terminal PDZ domain [K04771; EC 3.4.21.107]
* CCU_04650: Signal transduction histidine kinase [K19077; EC 2.7.13.3]
* CCU_28540: Response regulators consisting of a CheY-like receiver domain and a winged-helix DNA-binding domain [K19078]
